Pathway: Fanconi anemia pathway - Camelus dromedarius (Arabian camel)
KEGG pathway cdk03460
Organism: Camelus dromedarius (Arabian camel) (Eukaryotes > Animals > Mammals > Artiodactyla)
Genes are placed on KEGG's reference pathway by orthology. The organism may not use every step.
Class: Genetic Information Processing > Replication and repair

Interactions and regulation (reference wiring, genes placed by orthology)
* Key: -> activation, -| inhibition, => induced expression, =| repressed expression, --- binding, -+- dissociation, ..> indirect effect, -/- lost interaction, ... state change.
* The complex of ATRIP + ATR phosphorylates FANCM, FANCA, FANCG and FANCI
* FANCM --- FAAP24; CENPS/CENPX
* FAAP24 --- TELO2
* TELO2 -> ATR
* ATR phosphorylates BRCA1
* the complex of USP1 + WDR48 -| FANCL
* The complex of FANCM + FANCG + FANCL + FAAP100 + FANCA + FANCB + UBE2T + CENPS/CENPX + FANCC + FAAP24 + HES1 + FANCE + FANCF ubiquitinates FANCI and FANCD2
* FANCD2 -> BRCA2; FAN1
* BRCA2 -> RAD51
* FAN1 -> the complex of MLH1 + PMS2
* the complex of BLM + RMI1 + RMI2 + TOP3B/TOP3A --- FANCM; RPA1 group (RPA1, RPA2, RPA3, RPA4)
* BRIP1 --- the complex of PALB2 + BRCA2
* BRIP1 -> the complex of MLH1 + PMS2
* the complex of PALB2 + BRCA2 -> RAD51C

Genes
* REV3L (105099205): DNA polymerase zeta catalytic subunit isoform X1 [K02350; EC 2.7.7.7]
* TOP3B (105095212): DNA topoisomerase 3-beta-1 isoform X1 [K03165; EC 5.6.2.1]
* TOP3A (105100571): DNA topoisomerase 3-alpha isoform X2 [K03165; EC 5.6.2.1]
* POLH (105088628): DNA polymerase eta isoform X1 [K03509; EC 2.7.7.7]
* POLI (105103607): DNA polymerase iota isoform X1 [K03510; EC 2.7.7.7]
* POLK (105084801): DNA polymerase kappa isoform X1 [K03511; EC 2.7.7.7]
* REV1 (105099123): DNA repair protein REV1 isoform X2 [K03515; EC 2.7.7.-]
* RAD51 (105096876): DNA repair protein RAD51 homolog 1 [K04482]
* HES1 (105101259): transcription factor HES-1 [K06054]
* ATR (105086328): serine/threonine-protein kinase ATR [K06640; EC 2.7.11.1]
* RPA1 (105088108): replication protein A 70 kDa DNA-binding subunit isoform X1 [K07466]
* MLH1 (105090699): DNA mismatch repair protein Mlh1 isoform X2 [K08734]
* BRCA2 (105101018): breast cancer type 2 susceptibility protein [K08775]
* MUS81 (105102585): crossover junction endonuclease MUS81 isoform X1 [K08991; EC 3.1.22.-]
* SLX4 (105099832): structure-specific endonuclease subunit SLX4 isoform X1 [K10484]
* BRCA1 (105090493): breast cancer type 1 susceptibility protein isoform X1 [K10605; EC 2.3.2.27]
* FANCL (105097234): E3 ubiquitin-protein ligase FANCL isoform X1 [K10606; EC 2.3.2.27]
* RPA2 (105103319): replication protein A 32 kDa subunit [K10739]
* RPA3 (105088708): replication protein A 14 kDa subunit [K10740]
* RPA4 (105085508): replication protein A 30 kDa subunit [K10741]
* ERCC4 (105089061): DNA repair endonuclease XPF [K10848; EC 3.1.-.-]
* ERCC1 (105095452): DNA excision repair protein ERCC-1 isoform X1 [K10849]
* PMS2 (105099374): mismatch repair endonuclease PMS2 isoform X4 [K10858]
* RAD51C (105097813): DNA repair protein RAD51 homolog 3 isoform X1 [K10870]
* EME1 (105097725): crossover junction endonuclease EME1 [K10882; EC 3.1.22.-]
* EME2 (105099785): probable crossover junction endonuclease EME2 isoform X1 [K10883]
* FANCA (105104346): Fanconi anemia group A protein isoform X1 [K10888]
* FANCB (116148490): LOW QUALITY PROTEIN: Fanconi anemia group B protein-like [K10889]
* FANCC (105084691): Fanconi anemia group C protein isoform X1 [K10890]
* FANCD2 (105093121): Fanconi anemia group D2 protein isoform X1 [K10891]
* FANCE (105101349): Fanconi anemia group E protein isoform X1 [K10892]
* FANCF (105095351): Fanconi anemia group F protein [K10893]
* FANCG (105102311): Fanconi anemia group G protein isoform X1 [K10894]
* FANCI (105094668): Fanconi anemia group I protein [K10895]
* FANCM (105086459): Fanconi anemia group M protein [K10896]
* PALB2 (105094829): partner and localizer of BRCA2 isoform X1 [K10897]
* FAAP24 (105096712): Fanconi anemia core complex-associated protein 24 isoform X1 [K10898]
* BLM (105094699): Bloom syndrome protein isoform X1 [K10901; EC 5.6.2.4]
* ATRIP (105088009): ATR-interacting protein isoform X1 [K10905]
* RMI1 (105100475): recQ-mediated genome instability protein 1 [K10990]
* FAAP100 (105105719): LOW QUALITY PROTEIN: Fanconi anemia core complex-associated protein 100 [K10993]
* TELO2 (105099743): telomere length regulation protein TEL2 homolog isoform X1 [K11137]
* CENPS (105107014): centromere protein S isoform X1 [K11511]
* USP1 (105096281): ubiquitin carboxyl-terminal hydrolase 1 [K11832; EC 3.4.19.12]
* UBE2T (105105924): ubiquitin-conjugating enzyme E2 T [K13960; EC 2.3.2.23]
* SLX1A (105102773): structure-specific endonuclease subunit SLX1 isoform X2 [K15078; EC 3.6.1.-]
* CENPX (105102212): centromere protein X isoform X1 [K15360]
* WDR48 (105084644): WD repeat-containing protein 48 isoform X2 [K15361]
* BRIP1 (105097835): LOW QUALITY PROTEIN: Fanconi anemia group J protein [K15362; EC 5.6.2.3]
* FAN1 (105093468): fanconi-associated nuclease 1 [K15363; EC 3.1.21.-, 3.1.4.1]
* RMI2 (105089042): recQ-mediated genome instability protein 2 [K15365]
